Target: Soat1
Organism: Mus musculus (translated from human by orthology)
Identifier: Q61263
Protein name: Sterol O-acyltransferase 1

Regulation collected from pathway and interaction resources:
- Signalling regulators without a cited paper, each activates Soat1: Egfr, Fgfr2, Jak1, Nr1i3 [Cui2007, Wang]; Il17f, Tgfb1 [Wang]
- Ar (Androgen receptor) regulates transcription of Soat1 [HTRIdb; PMID 20610535]
- Cebpa (CCAAT/enhancer-binding protein alpha) induces transcription of Soat1 [ExTRI, NTNU.Curated, PAZAR, DoRothEA confidence D; PMID 23564383]
- Foxp3 (Forkhead box protein P3) regulates transcription of Soat1 [HTRIdb; PMID 20554955]
- Binding partners, no direction known: Soat1 [HINT, IntAct; PMID 32424158, 32433613, 32433614]